chitin biosynthesis in Undaria pinnatifida
Subsystem of phaeogem Undaria pinnatifida, a genome-scale metabolic model of Undaria pinnatifida. It holds 3 reactions and 24 genes.

reaction | equation | compartment | EC | gene rule | PMID
beta-D-Glucose 6-phosphate ketol-isomerase | α-D-glucose 6-phosphate ⇌ β-D-fructofuranose 6-phosphate | cytosol | - | (UNPIN0170CG0100) or (UNPIN0140CG0010) or (UNPIN0134CG0120) or (UNPIN0170CG0110) or (UNPIN0134CG0120 and UNPIN0170CG0110) | -
phosphoglucomutase | α-D-glucopyranose 1-phosphate ⇌ D-glucopyranose 6-phosphate | cytosol | - | (UNPIN0584CG0030) or (UNPIN2665CG0030) or (UNPIN0354CG0180) or (UNPIN0032CG0370) or (UNPIN0767CG0040) or (UNPIN0407CG0020) or (UNPIN0134CG0210) or (UNPIN0421CG0040) | -
UDP-N-acetyl-D-glucosamine:chitin | UDP-N-acetyl-α-D-glucosamine + chitin → UDP + chitin | cytosol | - | (UNPIN0328CG0090) or (UNPIN0121CG0080) or (UNPIN0107CG0070) or (UNPIN0107CG0060) or (UNPIN0379CG0060) or (UNPIN0042CG0360) or (UNPIN0084CG0370 and UNPIN0827CG0130 and UNPIN1377CG0050 and UNPIN0827CG0110 and UNPIN1377CG0040 and UNPIN0827CG0120) | -

Genes: UNPIN0328CG0090, UNPIN0121CG0080, UNPIN0107CG0070, UNPIN0107CG0060, UNPIN0379CG0060, UNPIN0042CG0360, UNPIN0084CG0370, UNPIN0827CG0130, UNPIN1377CG0050, UNPIN0827CG0110, UNPIN1377CG0040, UNPIN0827CG0120, UNPIN0170CG0100, UNPIN0140CG0010, UNPIN0134CG0120, UNPIN0170CG0110, UNPIN0584CG0030, UNPIN2665CG0030, UNPIN0354CG0180, UNPIN0032CG0370, UNPIN0767CG0040, UNPIN0407CG0020, UNPIN0134CG0210, UNPIN0421CG0040